MapMan bin: DNA damage response > nucleotide excision repair (NER) > multi-functional TFIIh complex > core module
Species: Spirodela polyrhiza
Database: MapMan bin assignment (PLAZA 5.0)
Identifier: 14.6.3.2
Parent bin: DNA damage response > nucleotide excision repair (NER) > multi-functional TFIIh complex
Child terms with annotated genes: DNA damage response > nucleotide excision repair (NER) > multi-functional TFIIh complex > core module > subunit XPD (1); DNA damage response > nucleotide excision repair (NER) > multi-functional TFIIh complex > core module > subunit SSL1 (1); DNA damage response > nucleotide excision repair (NER) > multi-functional TFIIh complex > core module > subunit SSL2/XPB (1); DNA damage response > nucleotide excision repair (NER) > multi-functional TFIIh complex > core module > subunit TFB1 (1); DNA damage response > nucleotide excision repair (NER) > multi-functional TFIIh complex > core module > subunit TFB2 (1); DNA damage response > nucleotide excision repair (NER) > multi-functional TFIIh complex > core module > subunit TFB4 (1); DNA damage response > nucleotide excision repair (NER) > multi-functional TFIIh complex > core module > subunit TFB5 (1)

DNA damage response > nucleotide excision repair (NER) > multi-functional TFIIh complex > core module > subunit XPD (1):
Spipo3G0043800

DNA damage response > nucleotide excision repair (NER) > multi-functional TFIIh complex > core module > subunit SSL1 (1):
Spipo11G0065100

DNA damage response > nucleotide excision repair (NER) > multi-functional TFIIh complex > core module > subunit SSL2/XPB (1):
- Spipo8G0071200

DNA damage response > nucleotide excision repair (NER) > multi-functional TFIIh complex > core module > subunit TFB1 (1):
Spipo28G0017800

DNA damage response > nucleotide excision repair (NER) > multi-functional TFIIh complex > core module > subunit TFB2 (1):
Spipo1G0037300

DNA damage response > nucleotide excision repair (NER) > multi-functional TFIIh complex > core module > subunit TFB4 (1):
Spipo15G0023100

DNA damage response > nucleotide excision repair (NER) > multi-functional TFIIh complex > core module > subunit TFB5 (1):
Spipo16G0006000
